# Clade-specific metabolism

Organism: Solanum tuberosum
Source: MapMan bin assignment (PLAZA 5.0)

Clade-specific metabolism > Brassicaceae (10):
LOC102590201, LOC102585222, LOC102594072, LOC102595618, LOC102585501, LOC102586564, PGSC0003DMG401001552, LOC102602969, LOC102596097, PGSC0003DMG402001552

Identifier: 30
Child terms with annotated genes: Clade-specific metabolism > Brassicaceae (10)
